Pathway: O-Antigen nucleotide sugar biosynthesis - Nostoc linckia
KEGG pathway nlk00541
Organism: Nostoc linckia (Prokaryotes > Bacteria > Cyanobacteriota > Nostoc)
Derived from the reference map by orthology, which does not show that the pathway is active here.
Only part of this genome's gene assignments is listed here.
Class: Metabolism > Glycan biosynthesis and metabolism

Reactions
- UDP-glucose => UDP-glucuronate. UDP-glucose + H2O + 2 NAD+ <=> UDP-glucuronate + 2 NADH + 2 H+ (R00286, EC 1.1.1.22). Catalysed by UDPglucose 6-dehydrogenase: NIES25_13980.
- GDP-mannose => GDP-4-dehydro-6-deoxy-D-mannose. GDP-mannose <=> GDP-4-dehydro-6-deoxy-D-mannose + H2O (R00888, EC 4.2.1.47). Catalysed by GDPmannose 4,6-dehydratase: NIES25_08230.
- D-Mannose 1-phosphate <=> GDP-mannose. GTP + D-Mannose 1-phosphate <=> Diphosphate + GDP-mannose (R00885, EC 2.7.7.13). Catalysed by mannose-1-phosphate guanylyltransferase: NIES25_23340.
- D-Glucose 1-phosphate <=> UDP-glucose. UTP + D-Glucose 1-phosphate <=> Diphosphate + UDP-glucose (R00289, EC 2.7.7.9). Catalysed by UTP--glucose-1-phosphate uridylyltransferase: NIES25_32420.
